# Aminoacyl-tRNA biosynthesis - Desulfurococcus amylolyticus 1221n
KEGG pathway dka00970
Organism: Desulfurococcus amylolyticus 1221n (Prokaryotes > Archaea > Thermoproteota > Desulfurococcus)
The steps and any description are KEGG's general ones. This genome's genes are matched to them by orthology.
Class: Genetic Information Processing > Translation

Reactions:
- L-Tyrosine => L-Tyrosyl-tRNA(Tyr). ATP + L-Tyrosine + tRNA(Tyr) <=> AMP + Diphosphate + L-Tyrosyl-tRNA(Tyr) (R02918, EC 6.1.1.1). Catalysed by tyrosyl-tRNA synthetase: DKAM_1237.
- L-Alanine => L-Alanyl-tRNA. ATP + L-Alanine + tRNA(Ala) <=> AMP + Diphosphate + L-Alanyl-tRNA (R03038, EC 6.1.1.7). Catalysed by alanyl-tRNA synthetase: DKAM_1100.
- L-Arginine => L-Arginyl-tRNA(Arg). ATP + L-Arginine + tRNA(Arg) <=> AMP + Diphosphate + L-Arginyl-tRNA(Arg) (R03646, EC 6.1.1.19). Catalysed by arginyl-tRNA synthetase: DKAM_0500.
- L-Aspartate => L-Aspartyl-tRNA(Asn). ATP + L-Aspartate + tRNA(Asn) <=> AMP + Diphosphate + L-Aspartyl-tRNA(Asn) (R03647, EC 6.1.1.23). Catalysed by nondiscriminating aspartyl-tRNA synthetase: DKAM_0911.
- L-Asparagine => L-Asparaginyl-tRNA(Asn). ATP + L-Asparagine + tRNA(Asn) <=> AMP + Diphosphate + L-Asparaginyl-tRNA(Asn) (R03648, EC 6.1.1.22). Catalysed by asparaginyl-tRNA synthetase: DKAM_0330, DKAM_0437.
- L-Cysteine => L-Cysteinyl-tRNA(Cys). ATP + L-Cysteine + tRNA(Cys) <=> AMP + Diphosphate + L-Cysteinyl-tRNA(Cys) (R03650, EC 6.1.1.16). Catalysed by cysteinyl-tRNA synthetase: DKAM_0804.
- Glutaminyl-tRNA => L-Glutamyl-tRNA(Gln). Glutaminyl-tRNA + L-Glutamate + Orthophosphate + ADP <=> L-Glutamyl-tRNA(Gln) + L-Glutamine + ATP + H2O (R03905, EC 6.3.5.7). Catalysed by glutamyl-tRNA(Gln) amidotransferase subunit E: DKAM_0820; glutamyl-tRNA(Gln) amidotransferase subunit D: DKAM_0819.
- Glycine => Glycyl-tRNA(Gly). ATP + Glycine + tRNA(Gly) <=> AMP + Diphosphate + Glycyl-tRNA(Gly) (R03654, EC 6.1.1.14). Catalysed by glycyl-tRNA synthetase: DKAM_0052.
- L-Histidine => L-Histidyl-tRNA(His). ATP + L-Histidine + tRNA(His) <=> AMP + Diphosphate + L-Histidyl-tRNA(His) (R03655, EC 6.1.1.21). Catalysed by histidyl-tRNA synthetase: DKAM_1211.
- L-Isoleucine => L-Isoleucyl-tRNA(Ile). ATP + L-Isoleucine + tRNA(Ile) <=> AMP + Diphosphate + L-Isoleucyl-tRNA(Ile) (R03656, EC 6.1.1.5). Catalysed by isoleucyl-tRNA synthetase: DKAM_0607.
- L-Leucine => L-Leucyl-tRNA. ATP + L-Leucine + tRNA(Leu) <=> AMP + Diphosphate + L-Leucyl-tRNA (R03657, EC 6.1.1.4). Catalysed by leucyl-tRNA synthetase: DKAM_0624.
- L-Lysine => L-Lysyl-tRNA. ATP + L-Lysine + tRNA(Lys) <=> AMP + Diphosphate + L-Lysyl-tRNA (R03658, EC 6.1.1.6). Catalysed by lysyl-tRNA synthetase, class I: DKAM_0622.
- L-Methionine => L-Methionyl-tRNA. ATP + L-Methionine + tRNA(Met) <=> AMP + Diphosphate + L-Methionyl-tRNA (R03659, EC 6.1.1.10). Catalysed by methionyl-tRNA synthetase: DKAM_0547.
- L-Phenylalanine => L-Phenylalanyl-tRNA(Phe). ATP + L-Phenylalanine + tRNA(Phe) <=> AMP + Diphosphate + L-Phenylalanyl-tRNA(Phe) (R03660, EC 6.1.1.20). Catalysed by phenylalanyl-tRNA synthetase alpha chain: pheS (DKAM_0237); phenylalanyl-tRNA synthetase beta chain: DKAM_0189.
- L-Proline => L-Prolyl-tRNA(Pro). ATP + L-Proline + tRNA(Pro) <=> AMP + Diphosphate + L-Prolyl-tRNA(Pro) (R03661, EC 6.1.1.15). Catalysed by prolyl-tRNA synthetase: DKAM_1001.
- L-Serine => L-Seryl-tRNA(Ser). ATP + L-Serine + tRNA(Ser) <=> AMP + Diphosphate + L-Seryl-tRNA(Ser) (R03662, EC 6.1.1.11). Catalysed by seryl-tRNA synthetase: DKAM_0456.
- L-Threonine => L-Threonyl-tRNA(Thr). ATP + L-Threonine + tRNA(Thr) <=> AMP + Diphosphate + L-Threonyl-tRNA(Thr) (R03663, EC 6.1.1.3). Catalysed by threonyl-tRNA synthetase: DKAM_1216.
- L-Tryptophan => L-Tryptophanyl-tRNA(Trp). ATP + L-Tryptophan + tRNA(Trp) <=> AMP + Diphosphate + L-Tryptophanyl-tRNA(Trp) (R03664, EC 6.1.1.2). Catalysed by tryptophanyl-tRNA synthetase: DKAM_1457.
- L-Valine => L-Valyl-tRNA(Val). ATP + L-Valine + tRNA(Val) <=> AMP + Diphosphate + L-Valyl-tRNA(Val) (R03665, EC 6.1.1.9). Catalysed by valyl-tRNA synthetase: DKAM_1053.
- L-Aspartate => L-Aspartyl-tRNA(Asp). tRNA(Asp) + L-Aspartate + ATP <=> L-Aspartyl-tRNA(Asp) + Diphosphate + AMP (R05577, EC 6.1.1.23). Catalysed by nondiscriminating aspartyl-tRNA synthetase: DKAM_0911.
- L-Glutamate => L-Glutamyl-tRNA(Glu). tRNA(Glu) + L-Glutamate + ATP <=> L-Glutamyl-tRNA(Glu) + Diphosphate + AMP (R05578, EC 6.1.1.17). Catalysed by glutamyl-tRNA synthetase: DKAM_1354.
- L-Serine => L-Seryl-tRNA(Sec). ATP + L-Serine + tRNA(Sec) <=> AMP + Diphosphate + L-Seryl-tRNA(Sec) (R08218, EC 6.1.1.11). Catalysed by seryl-tRNA synthetase: DKAM_0456.

Other genes on the map:
- DKAM_R0008: tRNA-Ala [K14218]
- DKAM_R0035: tRNA-Ala [K14218]
- DKAM_R0044: tRNA-Ala [K14218]
- DKAM_R0005: tRNA-Arg [K14219]
- DKAM_R0011: tRNA-Arg [K14219]
- DKAM_R0016: tRNA-Arg [K14219]
- DKAM_R0027: tRNA-Arg [K14219]
- DKAM_R0028: tRNA-Arg [K14219]
- DKAM_R0034: tRNA-Arg [K14219]
- DKAM_R0039: tRNA-Arg [K14219]
- DKAM_R0041: tRNA-Asn [K14220]
- DKAM_R0048: tRNA-Asp [K14221]
- DKAM_R0015: tRNA-Cys [K14222]
- DKAM_R0002: tRNA-Gln [K14223]
- DKAM_R0046: tRNA-Gln [K14223]
- DKAM_R0030: tRNA-Glu [K14224]
- DKAM_R0050: tRNA-Glu [K14224]
- DKAM_R0018: tRNA-Gly [K14225]
- DKAM_R0029: tRNA-Gly [K14225]
- DKAM_R0049: tRNA-Gly [K14225]
- DKAM_R0023: tRNA-His [K14226]
- DKAM_R0019: tRNA-Ile [K14227]
- DKAM_R0004: tRNA-Leu [K14228]
- DKAM_R0007: tRNA-Leu [K14228]
- DKAM_R0025: tRNA-Leu [K14228]
- DKAM_R0042: tRNA-Leu [K14228]
- DKAM_R0047: tRNA-Leu [K14228]
- DKAM_R0006: tRNA-Lys [K14229]
- DKAM_R0045: tRNA-Lys [K14229]
- DKAM_R0012: tRNA-Met [K14230]
- DKAM_R0017: tRNA-Met [K14230]
- DKAM_R0038: tRNA-Met [K14230]
- DKAM_R0031: tRNA-Phe [K14231]
- DKAM_R0009: tRNA-Pro [K14232]
- DKAM_R0020: tRNA-Pro [K14232]
- DKAM_R0033: tRNA-Pro [K14232]
- DKAM_R0003: tRNA-Ser [K14233]
- DKAM_R0032: tRNA-Ser [K14233]
- DKAM_R0040: tRNA-Ser [K14233]
- DKAM_R0043: tRNA-Ser [K14233]
- DKAM_R0010: tRNA-Thr [K14234]
- DKAM_R0013: tRNA-Thr [K14234]
- DKAM_R0037: tRNA-Thr [K14234]
- DKAM_R0001: tRNA-Tyr [K14236]
- DKAM_R0014: tRNA-Val [K14237]
- DKAM_R0024: tRNA-Val [K14237]
- DKAM_R0026: tRNA-Val [K14237]
